Organism: Rhodoplanes roseus. Proteins placed by automatic annotation (unreviewed entries).

Sub-pathway: 3-deoxy-D-manno-octulosonate from D-ribulose 5-phosphate
Step 2 of 3: 3-deoxy-8-phosphooctulonate synthase (EC 2.5.1.55). Genes: kdsA (CH341_22405, A0A327KUF9)
  D-arabinose 5-phosphate + phosphoenolpyruvate + H2O = 3-deoxy-alpha-D-manno-2-octulosonate-8-phosphate + phosphate [RHEA:14053]

Pathway: 3-deoxy-D-manno-octulosonate biosynthesis (carbohydrate biosynthesis) in Rhodoplanes roseus.
